EMBL GEMs Mycetocola saprophilus NRRL B 24119: Transport, extracellular
Organism: Mycetocola saprophilus NRRL B 24119
42 reactions and 23 genes.
The model file names no subsystems; reactions are grouped by the subsystem or pathway that their identifiers have in BiGG, VMH, KEGG or MetaCyc, so a group may be only a fragment of its pathway.

1. Acetaldehyde reversible transport
   Acetaldehyde [extracellular space] ⇌ Acetaldehyde [cytosol]
   Genes: none (spontaneous)

2. 2 oxoglutarate reversible transport via symport
   2-Oxoglutarate [extracellular space] + H+ [extracellular space] ⇌ 2-Oxoglutarate [cytosol] + H+ [cytosol]
   Genes: WP_081864176.1

3. L alanine reversible transport via proton symport
   L-Alanine [extracellular space] + H+ [extracellular space] ⇌ L-Alanine [cytosol] + H+ [cytosol]
   Genes: WP_030143207.1

4. L arganine reversible transport via proton symport
   L-Arginine [extracellular space] + H+ [extracellular space] → L-Arginine [cytosol] + H+ [cytosol]
   Genes: WP_030148764.1

5. ARGtiDF
   L-Arginine [extracellular space] ⇌ L-Arginine [cytosol]
   Genes: WP_081863814.1

6. Aspartate transport via proton symport (2 H)
   L-Aspartate [extracellular space] + 2 H+ [extracellular space] → L-Aspartate [cytosol] + 2 H+ [cytosol]
   Genes: WP_081864025.1

7. L-asparate transport via proton symport (3 H)
   L-Aspartate [extracellular space] + 3 H+ [extracellular space] → L-Aspartate [cytosol] + 3 H+ [cytosol]
   Genes: WP_030143530.1

8. Butyrate transport via proton symport, reversible
   Butyrate (n-C4:0) [extracellular space] + H+ [extracellular space] ⇌ Butyrate (n-C4:0) [cytosol] + H+ [cytosol]

9. Benzoate transport (diffusion)
   Benzoate [extracellular space] ⇌ Benzoate [cytosol]
   Genes: none (spontaneous)

10. Choline transport via proton symport
   Choline [extracellular space] + H+ [extracellular space] ⇌ Choline [cytosol] + H+ [cytosol]

11. CO2 transporter via diffusion
   CO2 [extracellular space] ⇌ CO2 [cytosol]
   Genes: none (spontaneous)

12. Deoxyadenosine transport in via proton symport
   Deoxyadenosine [extracellular space] + H+ [extracellular space] → Deoxyadenosine [cytosol] + H+ [cytosol]
   Genes: WP_051701746.1

13. Ethanolamine transport via diffusion  extracellular
   Ethanolamine [extracellular space] ⇌ Ethanolamine [cytosol]

14. Fumarate transport via proton symport (2 H)
   Fumarate [extracellular space] + 2 H+ [extracellular space] → Fumarate [cytosol] + 2 H+ [cytosol]
   Genes: WP_081864025.1

15. Fumarate transport via proton symport (3 H)
   Fumarate [extracellular space] + 3 H+ [extracellular space] → Fumarate [cytosol] + 3 H+ [cytosol]
   Genes: WP_030143530.1

16. Glyceraldehyde facilitated diffusion
   D-Glyceraldehyde [extracellular space] ⇌ D-Glyceraldehyde [cytosol]
   Genes: WP_030149056.1

17. Glycerol transport via channel
   Glycerol [cytosol] ⇌ Glycerol [extracellular space]
   Genes: WP_030149056.1

18. Guanosine transport in via proton symport
   Guanosine [extracellular space] + H+ [extracellular space] → Guanosine [cytosol] + H+ [cytosol]
   Genes: WP_051701746.1

19. Guanine reversible transport via proton symport
   Guanine [extracellular space] + H+ [extracellular space] → Guanine [cytosol] + H+ [cytosol]
   Genes: WP_030142985.1

20. H2O transport via diffusion
   H2O [extracellular space] ⇌ H2O [cytosol]
   Genes: none (spontaneous)

21. H2St
   Hydrogen sulfide [extracellular space] ⇌ Hydrogen sulfide [cytosol]
   Genes: none (spontaneous)

22. Hypoxanthine reversible transport via proton symport
   H+ [extracellular space] + Hypoxanthine [extracellular space] → H+ [cytosol] + Hypoxanthine [cytosol]
   Genes: WP_030142985.1

23. L-idonate transport via proton symport, reversible, EC 3.6.3
   H+ [extracellular space] + L-Idonate [extracellular space] ⇌ H+ [cytosol] + L-Idonate [cytosol]

24. Potassium reversible transport  via proton symport
   H+ [extracellular space] + Potassium [extracellular space] → H+ [cytosol] + Potassium [cytosol]
   Genes: WP_030147600.1 or WP_030149180.1 or (WP_030149180.1 and WP_051701994.1)

25. LYStiDF
   L-Lysine [extracellular space] ⇌ L-Lysine [cytosol]
   Genes: WP_081863814.1

26. Malate transport via proton symport (2 H)
   2 H+ [extracellular space] + L-Malate [extracellular space] → 2 H+ [cytosol] + L-Malate [cytosol]
   Genes: WP_081864025.1

27. Malate transport via proton symport (3 H)
   3 H+ [extracellular space] + L-Malate [extracellular space] → 3 H+ [cytosol] + L-Malate [cytosol]
   Genes: WP_030143530.1

28. Sodium proton antiporter  HNA is 11
   Sodium [cytosol] + H+ [extracellular space] → H+ [cytosol] + Sodium [extracellular space]
   Genes: WP_030148132.1 or WP_030148919.1 or WP_043321590.1 or WP_051701663.1 or WP_081863931.1 or WP_081863932.1

29. Ammonia reversible transport
   Ammonium [extracellular space] ⇌ Ammonium [cytosol]
   Genes: WP_051701878.1 (can also be spontaneous)

30. NO transport (diffusion)
   Nitric oxide [extracellular space] ⇌ Nitric oxide [cytosol]

31. O2 transport  diffusion
   O2 [extracellular space] ⇌ O2 [cytosol]
   Genes: none (spontaneous)

32. Ornithine transport via diffusion
   Ornithine [extracellular space] ⇌ Ornithine [cytosol]
   Genes: WP_081863814.1

33. Pantothenate sodium symporter
   Sodium [extracellular space] + (R)-Pantothenate [extracellular space] ⇌ Sodium [cytosol] + (R)-Pantothenate [cytosol]
   Genes: WP_081863868.1

34. L proline reversible transport via proton symport
   H+ [extracellular space] + L-Proline [extracellular space] ⇌ H+ [cytosol] + L-Proline [cytosol]
   Genes: WP_030148602.1 or WP_081863868.1

35. Na+/Proline-L symporter
   Sodium [extracellular space] + L-Proline [extracellular space] → Sodium [cytosol] + L-Proline [cytosol]
   Genes: WP_081863868.1

36. Spermidine transport out via proton antiport
   Spermidine [cytosol] + H+ [extracellular space] → H+ [cytosol] + Spermidine [extracellular space]
   Genes: WP_051701570.1

37. Succinate transport via proton symport (2 H)
   2 H+ [extracellular space] + Succinate [extracellular space] → 2 H+ [cytosol] + Succinate [cytosol]
   Genes: WP_081864025.1

38. Succinate transport via proton symport
   H+ [extracellular space] + Succinate [extracellular space] ⇌ H+ [cytosol] + Succinate [cytosol]
   Genes: WP_081863853.1 or WP_081864025.1

39. Succintate transport via proton symport (3 H)
   3 H+ [extracellular space] + Succinate [extracellular space] → 3 H+ [cytosol] + Succinate [cytosol]
   Genes: WP_030143530.1

40. Thiamine transport in via proton symport
   H+ [extracellular space] + Thiamin [extracellular space] → H+ [cytosol] + Thiamin [cytosol]

41. Urea transport via facilitate diffusion
   Urea [extracellular space] ⇌ Urea [cytosol]
   Genes: WP_030149056.1

42. Xanthosine transport in via proton symport
   H+ [extracellular space] + Xanthosine [extracellular space] ⇌ H+ [cytosol] + Xanthosine [cytosol]
   Genes: WP_051701746.1